CDP-diacylglycerol biosynthesis in Amblyomma triste

Class: Phospholipid metabolism. Proteins placed by automatic annotation (unreviewed entries).

Sub-pathway: CDP-diacylglycerol from sn-glycerol 3-phosphate
Step 3 of 3: phosphatidate cytidylyltransferase (EC 2.7.7.41). Genes: A0A023G630, A0A023GIA6
  a 1,2-diacyl-sn-glycero-3-phosphate + CTP + H(+) = a CDP-1,2-diacyl-sn-glycerol + diphosphate [RHEA:16229]
